# maker-scaffold14142-snap-gene-0.36 targets

Organism: Eragrostis tef
Source: PlantRegMap
Method: promoter scan with the factor's binding motif, no further support

Genes with the motif in their promoter (300):
maker-scaffold112-snap-gene-0.29, maker-scaffold3838-augustus-gene-1.28, maker-scaffold683-augustus-gene-0.46, maker-scaffold433-snap-gene-0.35, maker-scaffold6883-snap-gene-0.6, snap_masked-scaffold445-abinit-gene-1.13, maker-scaffold6468-augustus-gene-0.42, maker-scaffold1279-augustus-gene-0.19, maker-scaffold7842-augustus-gene-1.29, maker-scaffold2814-augustus-gene-1.31, augustus_masked-scaffold3308-abinit-gene-0.11, augustus_masked-scaffold6020-abinit-gene-0.2, maker-scaffold7915-snap-gene-0.14, maker-scaffold5201-augustus-gene-0.17, maker-scaffold8804-snap-gene-0.19, maker-scaffold2598-augustus-gene-0.27, maker-scaffold5685-snap-gene-0.18, maker-scaffold696-augustus-gene-0.29, snap_masked-scaffold1743-abinit-gene-1.18, augustus_masked-scaffold223-abinit-gene-0.7, maker-scaffold2512-snap-gene-0.19, maker-scaffold7933-snap-gene-0.50, maker-scaffold29-snap-gene-0.35, snap_masked-scaffold1466-abinit-gene-0.17, maker-scaffold5186-snap-gene-0.29,
maker-scaffold10182-augustus-gene-0.16, maker-scaffold15891-augustus-gene-0.10, maker-scaffold1300-snap-gene-0.38, maker-scaffold319-augustus-gene-1.22, augustus_masked-scaffold5486-abinit-gene-2.7, augustus_masked-scaffold6221-abinit-gene-0.2, maker-scaffold404-augustus-gene-4.34, snap_masked-scaffold7398-abinit-gene-0.19, augustus_masked-scaffold1359-abinit-gene-0.2, maker-scaffold11802-snap-gene-0.5, maker-scaffold7194-augustus-gene-0.15, maker-scaffold8077-snap-gene-0.35, maker-scaffold15174-augustus-gene-0.15, maker-scaffold7963-augustus-gene-0.34, maker-scaffold2557-snap-gene-0.31, snap_masked-scaffold8803-abinit-gene-0.0, maker-scaffold6824-snap-gene-0.42, maker-scaffold2904-snap-gene-0.48, maker-scaffold1468-augustus-gene-2.11, maker-scaffold5353-augustus-gene-1.22, maker-scaffold12697-snap-gene-0.17, augustus_masked-scaffold2372-abinit-gene-1.11, maker-scaffold15498-snap-gene-0.2, maker-scaffold3685-snap-gene-1.63, maker-scaffold815-augustus-gene-1.36,
maker-scaffold1596-snap-gene-1.57, maker-scaffold7420-snap-gene-0.28, maker-scaffold4577-augustus-gene-0.12, maker-scaffold4485-augustus-gene-0.16, maker-scaffold13894-augustus-gene-0.12, maker-scaffold5922-snap-gene-0.19, snap_masked-scaffold5398-abinit-gene-0.23, maker-scaffold11258-snap-gene-0.15, maker-scaffold7126-augustus-gene-0.39, augustus_masked-scaffold482-abinit-gene-1.5, maker-scaffold5535-snap-gene-1.36, maker-scaffold9611-augustus-gene-0.27, augustus_masked-scaffold5211-abinit-gene-0.5, augustus_masked-scaffold5421-abinit-gene-0.10, maker-scaffold3578-augustus-gene-1.27, snap_masked-scaffold1319-abinit-gene-0.19, snap_masked-scaffold6198-abinit-gene-1.10, maker-scaffold4954-snap-gene-0.6, maker-scaffold12566-augustus-gene-0.17, maker-scaffold1532-augustus-gene-0.23, maker-scaffold12946-augustus-gene-0.22, maker-scaffold2782-snap-gene-1.39, maker-scaffold337-snap-gene-0.36, maker-scaffold7863-snap-gene-0.20, snap_masked-scaffold1084-abinit-gene-1.15,
maker-scaffold5675-augustus-gene-1.16, maker-scaffold455-augustus-gene-0.29, snap_masked-scaffold17254-abinit-gene-0.0, maker-scaffold4317-snap-gene-0.5, augustus_masked-scaffold1585-abinit-gene-1.3, augustus_masked-scaffold261-abinit-gene-0.6, maker-scaffold2198-snap-gene-0.9, maker-scaffold3861-snap-gene-0.25, maker-scaffold3597-snap-gene-0.37, maker-scaffold3223-augustus-gene-2.49, maker-scaffold5854-augustus-gene-0.40, maker-scaffold2036-snap-gene-0.20, maker-scaffold1668-snap-gene-0.52, maker-scaffold15874-augustus-gene-0.15, maker-scaffold907-snap-gene-1.44, augustus_masked-scaffold2046-abinit-gene-0.3, maker-scaffold2380-augustus-gene-1.34, maker-scaffold8236-augustus-gene-0.20, maker-scaffold1894-augustus-gene-0.35, maker-scaffold3250-augustus-gene-1.23, maker-scaffold10960-augustus-gene-1.34, maker-scaffold2715-snap-gene-0.15, maker-scaffold337-snap-gene-0.40, maker-scaffold77-augustus-gene-1.32, maker-scaffold676-augustus-gene-0.47,
snap_masked-scaffold2804-abinit-gene-1.7, maker-scaffold2262-augustus-gene-0.18, augustus_masked-scaffold1017-abinit-gene-1.0, snap_masked-scaffold3482-abinit-gene-0.12, maker-scaffold6332-snap-gene-0.14, maker-scaffold10453-augustus-gene-0.46, maker-scaffold3772-augustus-gene-1.11, maker-scaffold10107-snap-gene-1.33, maker-scaffold2264-snap-gene-0.53, maker-scaffold5211-augustus-gene-0.23, maker-scaffold1433-snap-gene-1.60, maker-scaffold7112-snap-gene-0.28, maker-scaffold931-snap-gene-2.36, maker-scaffold2448-snap-gene-1.18, maker-scaffold3847-snap-gene-0.15, maker-scaffold461-augustus-gene-0.36, augustus_masked-scaffold7963-abinit-gene-0.2, maker-scaffold5214-snap-gene-1.49, maker-scaffold698-augustus-gene-1.14, maker-scaffold5505-augustus-gene-1.30, snap_masked-scaffold2494-abinit-gene-0.16, maker-scaffold5019-augustus-gene-0.13, maker-scaffold903-augustus-gene-0.17, maker-scaffold4599-snap-gene-1.43, maker-scaffold3570-snap-gene-1.31,
maker-scaffold1253-augustus-gene-0.26, augustus_masked-scaffold9992-abinit-gene-0.10, maker-scaffold4382-augustus-gene-1.37, maker-scaffold3842-augustus-gene-1.24, maker-scaffold3196-augustus-gene-0.34, augustus_masked-scaffold51-abinit-gene-0.13, maker-scaffold9806-snap-gene-0.35, augustus_masked-scaffold9162-abinit-gene-0.14, augustus_masked-scaffold3344-abinit-gene-0.7, maker-scaffold5643-augustus-gene-1.27, maker-scaffold3495-snap-gene-0.45, maker-scaffold376-augustus-gene-0.28, augustus_masked-scaffold4608-abinit-gene-1.12, maker-scaffold1719-augustus-gene-1.34, maker-scaffold10045-augustus-gene-0.7, augustus_masked-scaffold683-abinit-gene-0.11, maker-scaffold960-snap-gene-0.27, maker-scaffold9119-snap-gene-0.43, maker-scaffold722-augustus-gene-3.25, snap_masked-scaffold1-abinit-gene-0.8, maker-scaffold5350-snap-gene-1.55, maker-scaffold1867-augustus-gene-0.33, maker-scaffold2895-snap-gene-0.27, maker-scaffold490-augustus-gene-1.34, maker-scaffold16813-snap-gene-0.12,
maker-scaffold7356-augustus-gene-0.41, maker-scaffold4399-snap-gene-0.36, maker-scaffold1604-augustus-gene-1.32, maker-scaffold4784-augustus-gene-1.12, maker-scaffold2731-augustus-gene-0.19, maker-scaffold72-augustus-gene-0.21, maker-scaffold3483-augustus-gene-0.29, maker-scaffold1152-augustus-gene-1.36, snap_masked-scaffold7932-abinit-gene-0.17, maker-scaffold664-snap-gene-3.46, maker-scaffold13194-snap-gene-0.36, maker-scaffold233-augustus-gene-2.25, maker-scaffold2112-snap-gene-3.27, maker-scaffold3180-augustus-gene-0.33, maker-scaffold4107-augustus-gene-0.23, maker-scaffold374-snap-gene-1.28, augustus_masked-scaffold2754-abinit-gene-0.6, augustus_masked-scaffold1289-abinit-gene-0.0, maker-scaffold3306-augustus-gene-1.43, maker-scaffold6039-snap-gene-0.35, maker-scaffold3099-snap-gene-1.33, maker-scaffold9331-snap-gene-0.0, maker-scaffold1069-augustus-gene-1.27, maker-scaffold19448-snap-gene-0.3, maker-scaffold6040-augustus-gene-1.30,
maker-scaffold5889-augustus-gene-0.30, maker-scaffold525-augustus-gene-3.39, snap_masked-scaffold7314-abinit-gene-0.12, maker-scaffold1147-snap-gene-1.21, maker-scaffold2088-snap-gene-0.35, augustus_masked-scaffold1629-abinit-gene-1.11, maker-scaffold9679-augustus-gene-0.3, maker-scaffold366-augustus-gene-1.40, maker-scaffold3628-augustus-gene-1.29, maker-scaffold7909-augustus-gene-0.24, augustus_masked-scaffold3701-abinit-gene-0.6, maker-scaffold4022-snap-gene-0.29, maker-scaffold12097-augustus-gene-0.13, snap_masked-scaffold1064-abinit-gene-3.6, snap_masked-scaffold7338-abinit-gene-0.26, snap_masked-scaffold687-abinit-gene-0.4, maker-scaffold3453-snap-gene-0.42, maker-scaffold770-augustus-gene-0.43, maker-scaffold6835-snap-gene-0.5, maker-scaffold6217-snap-gene-0.23, maker-scaffold462-augustus-gene-3.45, maker-scaffold3099-augustus-gene-0.33, maker-scaffold6897-snap-gene-1.17, maker-scaffold2476-snap-gene-1.41, maker-scaffold832-augustus-gene-1.20,
maker-scaffold5860-snap-gene-0.33, maker-scaffold5625-augustus-gene-0.32, maker-scaffold3449-snap-gene-0.36, maker-scaffold1023-augustus-gene-0.34, maker-scaffold5911-snap-gene-0.28, maker-scaffold2847-augustus-gene-1.36, augustus_masked-C8439429-abinit-gene-0.0, maker-scaffold3774-augustus-gene-2.39, snap_masked-scaffold204-abinit-gene-0.36, maker-scaffold2788-augustus-gene-2.20, maker-scaffold2914-augustus-gene-2.24, maker-scaffold3092-snap-gene-1.23, maker-scaffold2050-snap-gene-0.54, maker-scaffold5733-augustus-gene-0.23, maker-scaffold560-augustus-gene-0.27, maker-scaffold6425-snap-gene-1.47, maker-scaffold6152-snap-gene-0.34, maker-scaffold814-snap-gene-1.20, maker-scaffold2371-snap-gene-0.42, snap_masked-scaffold7834-abinit-gene-0.2, maker-scaffold3095-augustus-gene-0.21, maker-scaffold6101-augustus-gene-0.15, maker-scaffold6518-snap-gene-0.38, maker-scaffold1931-snap-gene-1.43, maker-scaffold7021-snap-gene-0.7,
maker-scaffold3818-augustus-gene-0.29, maker-scaffold2130-augustus-gene-3.30, maker-scaffold2261-snap-gene-0.41, maker-scaffold2379-augustus-gene-0.16, maker-scaffold8018-augustus-gene-0.34, maker-scaffold10119-snap-gene-0.6, snap_masked-scaffold203-abinit-gene-1.22, maker-scaffold11388-snap-gene-0.26, augustus_masked-scaffold5147-abinit-gene-0.7, maker-scaffold974-augustus-gene-0.37, maker-scaffold1782-augustus-gene-0.26, maker-scaffold5214-augustus-gene-1.38, maker-scaffold3228-snap-gene-0.19, maker-scaffold10948-augustus-gene-0.25, augustus_masked-scaffold546-abinit-gene-0.2, maker-scaffold5350-snap-gene-0.56, maker-scaffold2876-snap-gene-1.33, maker-scaffold2676-snap-gene-0.60, augustus_masked-scaffold6918-abinit-gene-2.2, maker-scaffold5655-augustus-gene-1.15, maker-scaffold1671-snap-gene-0.19, maker-scaffold2906-augustus-gene-0.36, maker-scaffold3829-augustus-gene-0.41, maker-scaffold5780-snap-gene-1.69, maker-scaffold9748-snap-gene-0.12,
maker-scaffold1494-snap-gene-0.25, maker-scaffold1419-augustus-gene-0.33, maker-scaffold2776-augustus-gene-0.31, augustus_masked-scaffold3223-abinit-gene-2.12, maker-scaffold141-augustus-gene-1.28, snap_masked-scaffold6217-abinit-gene-0.9, maker-scaffold4546-augustus-gene-0.40, maker-scaffold750-augustus-gene-0.29, maker-scaffold1131-snap-gene-0.33, maker-scaffold3712-snap-gene-0.24, maker-scaffold4453-augustus-gene-0.38, maker-scaffold3746-snap-gene-0.22, maker-scaffold12901-snap-gene-0.7, augustus_masked-scaffold3979-abinit-gene-0.6, maker-C8406791-augustus-gene-0.2, maker-scaffold11899-snap-gene-0.30, maker-scaffold8353-snap-gene-0.34, maker-scaffold867-augustus-gene-1.29, snap_masked-scaffold4599-abinit-gene-0.13, maker-scaffold2042-augustus-gene-2.33, maker-scaffold5861-snap-gene-0.48, maker-scaffold105-augustus-gene-0.32, augustus_masked-scaffold4696-abinit-gene-1.0, maker-scaffold3004-augustus-gene-1.25, augustus_masked-scaffold1813-abinit-gene-2.9,
maker-scaffold8044-snap-gene-0.15, maker-scaffold1611-snap-gene-0.37, maker-scaffold6957-augustus-gene-0.21, maker-scaffold6969-augustus-gene-0.36, maker-scaffold5214-snap-gene-1.41, maker-scaffold766-augustus-gene-0.44, snap_masked-scaffold3529-abinit-gene-0.7, maker-scaffold1316-augustus-gene-0.35, maker-scaffold3350-augustus-gene-0.32, maker-scaffold367-snap-gene-0.38, augustus_masked-scaffold12793-abinit-gene-0.1, snap_masked-scaffold1727-abinit-gene-0.15, snap_masked-scaffold7073-abinit-gene-0.15, augustus_masked-scaffold1923-abinit-gene-0.2, augustus_masked-scaffold3642-abinit-gene-0.0, augustus_masked-scaffold5353-abinit-gene-1.4, maker-scaffold1536-augustus-gene-2.41, maker-scaffold602-augustus-gene-0.38, maker-scaffold13917-augustus-gene-0.8, maker-scaffold5224-augustus-gene-0.27, maker-scaffold1894-snap-gene-1.42, maker-scaffold1327-snap-gene-5.60, snap_masked-scaffold6227-abinit-gene-0.8, augustus_masked-scaffold2261-abinit-gene-0.1, maker-scaffold1850-snap-gene-0.52
